# Enzyme classification > EC_2 transferases > EC_2.7 transferase transferring phosphorus-containing group

Organism: Oryza brachyantha
Source: MapMan bin assignment (PLAZA 5.0)

Genes assigned to this bin (320):
OB04G11350, OB06G29010, OB04G17090, LOC102720090, OB05G30820, OB01G43460, OB07G12060, OB09G18550, OB05G16900, OB11G11680, OB04G27750, OB11G27550, OB11G26600, OB02G22780, OB01G31740, OB11G26580, OB05G32080, OB07G23130, OB0216G10020, LOC102721355, OB12G23670, OB02G10770, OB06G26010, LOC102722289, OB12G20400,
OB11G15990, LOC102702985, OB08G15850, OB01G55050, OB07G23900, OB03G31000, OB12G18960, OB12G23090, OB04G34900, OB07G11880, OB09G14120, OB02G12730, OB05G16910, OB01G42200, OB09G14500, OB12G19900, LOC102709171, OB01G12400, OB10G13400, OB01G30070, OB11G10250, OB05G32370, LOC102706360, OB09G14360, LOC102720658,
OB12G26980, OB03G27790, OB10G10070, OB12G26470, OB10G10880, OB11G18090, OB01G48780, OB01G17910, OB04G35130, LOC102720001, OB08G19560, LOC102713232, OB05G35390, OB01G48210, OB09G14440, LOC102723069, OB04G15110, OB10G18790, LOC102707209, OB04G10240, LOC102715753, OB01G13320, LOC102705405, OB10G12100, OB02G18150,
OB10G12160, OB06G33100, OB03G26420, OB06G33140, OB0257G10010, OB04G10460, OB12G18200, OB05G35210, OB12G24790, OB02G24350, OB04G34490, OB06G20280, OB11G15370, LOC102718948, OB06G29120, OB01G11150, OB11G22970, OB11G23020, OB01G11050, OB01G12440, OB05G25380, OB03G38910, OB08G27650, OB09G14380, LOC102699297,
OB01G29830, OB04G10450, OB01G36350, OB12G14260, OB10G11910, OB05G33890, LOC102721220, LOC102702179, LOC102719144, LOC102713362, OB09G16230, LOC102711953, LOC102714241, OB02G16500, OB10G22870, OB07G23330, LOC102721113, OB04G34940, OB08G15860, OB07G22980, LOC102699384, OB10G20010, OB01G43440, OB10G12120, OB04G24990,
OB04G15390, OB01G53540, OB09G14460, OB02G30640, OB06G34320, OB08G23820, LOC102716454, OB03G40940, OB08G24400, OB06G23420, LOC102715612, LOC102719947, OB01G36360, OB11G15270, OB07G24010, OB01G42170, LOC102708778, OB04G12300, LOC102705038, OB04G37330, OB01G12380, OB03G11950, OB09G14480, OB06G13810, OB10G14980,
OB11G26610, OB09G14400, OB05G14680, OB06G33110, OB12G24460, OB11G12410, OB03G23560, OB02G43290, OB11G22980, OB06G13880, OB12G25060, OB01G12330, LOC102703645, OB12G12900, OB09G14640, OB05G16920, LOC102699277, LOC102718039, OB01G36880, OB11G16250, OB07G25440, LOC102722027, LOC102709128, OB05G23510, LOC102705686,
OB01G24800, OB01G12120, OB04G13680, OB0065G10020, LOC102701477, OB02G21060, OB04G22440, OB06G15770, LOC102713857, OB09G14620, OB06G31320, OB10G10630, OB11G16230, OB09G14560, OB07G23070, LOC102709278, OB07G24690, OB11G25060, OB01G23430, LOC102719059, OB05G17790, OB03G40840, OB10G11940, OB09G16490, OB09G11720,
OB09G10140, OB01G12460, OB06G35220, LOC102720531, OB11G27510, OB06G33130, OB08G13010, OB06G12090, OB09G19070, OB07G15710, OB11G20320, OB04G11310, OB11G27540, OB12G27000, OB04G32290, LOC102708147, LOC102716181, OB09G12620, OB05G17120, OB11G26810, OB01G43480, OB03G34010, OB02G14860, OB02G18140, OB02G35910,
OB01G17990, OB11G27500, OB11G26760, OB01G31800, OB01G12350, OB10G21330, OB01G11040, LOC102721399, LOC102719601, OB02G32020, OB12G10550, OB05G27820, OB05G29450, OB11G26570, OB08G19590, OB03G19070, OB10G11920, LOC102706609, OB07G23470, OB09G14490, OB01G11100, OB06G14110, OB10G11960, OB01G36870, OB11G26620,
OB09G11280, OB01G11130, OB03G38890, OB06G26810, OB01G24000, OB06G31490, LOC102699284, OB02G15010, LOC102717193, LOC102713083, OB04G28580, LOC102710097, OB02G42040, OB01G41840, OB09G20110, OB12G12020, LOC102709397, LOC102713937, LOC102705258, OB03G39180, LOC102718772, OB02G37140, LOC102699887, OB07G22950, LOC102709458,
LOC102718653, OB09G14540, OB07G23270, OB10G11890, OB03G19010, LOC102703262, OB09G14160, OB04G16880, LOC102712514, OB07G20920, LOC102714131, OB0220G10010, LOC102705848, LOC102715784, OB10G12110, LOC102714339, OB11G18110, OB10G10290, OB04G11330, OB06G29100, OB02G45200, LOC102718309, OB0118G10030, LOC102720382, OB11G25130,
OB06G32830, OB02G31460, LOC102707342, OB10G20770, OB07G31640, LOC102713162, OB02G24590, OB10G16120, OB04G32260, OB06G14020, OB0277G10010, LOC102717408, LOC102717755, LOC102723066, OB04G36760, OB04G36850, OB11G15940, OB02G34700, OB01G22140, OB12G18950

Identifier: 50.2.7
Parent bin: Enzyme classification > EC_2 transferases
